# Photosynthesis > photophosphorylation > photosystem I > PS-I complex > component PsaG

Organism: Magnolia biondii
Source: MapMan bin assignment (PLAZA 5.0)

Genes assigned to this bin (3):
- MBI14_g12737_MAGBIO
- MBI15_g47073_MAGBIO
- MBI15_g47946_MAGBIO

Identifier: 1.1.4.2.7
Parent bin: Photosynthesis > photophosphorylation > photosystem I > PS-I complex
